Response to submergence

Organism: Nelumbo nucifera
Source: Plant Reactome R-NNU-9030860; GO: response to water (GO:0009415)

Inferred computationally, by protein orthology, from the curated rice pathway; names of forms and residue numbers follow that pathway's proteins.

Part of: Responses to stimuli: abiotic stimuli and stresses
Sub-pathways:
- Underwater shoot and internode elongation

Participating genes (sub-pathways included) (12): NNU_00096-RA, NNU_01101-RA, NNU_02903-RA, NNU_04435-RA, NNU_05152-RA, NNU_07466-RA, NNU_11616-RA, NNU_13613-RA, NNU_17038-RA, NNU_19421-RA, NNU_24850-RA, NNU_25257-RA